Spermidine biosynthesis in Crenobacter intestini

Class: Amine and polyamine biosynthesis. Proteins placed by automatic annotation (unreviewed entries).

Sub-pathway: spermidine from putrescine
Step 1 of 1: spermidine synthase (EC 2.5.1.16). Genes: speE (E5K04_14790, A0A4T0UKX5)
  S-adenosyl 3-(methylsulfanyl)propylamine + putrescine = S-methyl-5'-thioadenosine + spermidine + H(+) [RHEA:12721]
